Heme A biosynthesis in Teichococcus rhizosphaerae

Class: Porphyrin-containing compound metabolism. Proteins placed by automatic annotation (unreviewed entries).

Sub-pathway: heme A from heme O
Step 1 of 1: heme a synthase (EC 1.17.99.9). Genes: ctaA (CR162_14275, A0A2C7A9I0)
  Fe(II)-heme o + 2 A + H2O = Fe(II)-heme a + 2 AH2 [RHEA:63388]
